MapMan bin: Coenzyme metabolism > tetrahydrofolate metabolism > dihydrofolate reductase
Species: Oryza sativa Japonica Group
Database: MapMan bin assignment (MapMan store resource 541)
Identifier: 7.5.5
Parent bin: Coenzyme metabolism > tetrahydrofolate metabolism

Genes assigned to this bin (2):
- LOC4350527 (bifunctional dihydrofolate reductase-thymidylate synthase)
- LOC9271078 (putative bifunctional dihydrofolate reductase-thymidylate synthase)
